A KEGG organism pathway
Organism: Limnohabitans sp. 63ED37-2 (Prokaryotes > Bacteria > Betaproteobacteria > Limnohabitans)
Derived from the reference map by orthology, which does not show that the pathway is active here.

Reactions
- Hydrogen selenide => Selenophosphoric acid. ATP + Hydrogen selenide + H2O <=> AMP + Selenophosphoric acid + Orthophosphate (R03595, EC 2.7.9.3). Catalysed by selenide, water dikinase: selD (L63ED372_02891).
- Selenate => Adenylyl selenate. ATP + Selenate <=> Diphosphate + Adenylyl selenate (R04929, EC 2.7.7.4). Catalysed by sulfate adenylyltransferase subunit 1: cysN (L63ED372_01723); sulfate adenylyltransferase subunit 2: cysD (L63ED372_01722).
- L-Selenocystathionine => Selenohomocysteine. L-Selenocystathionine + H2O <=> Selenohomocysteine + Ammonia + Pyruvate (R04941, EC 4.4.1.13). Catalysed by cysteine-S-conjugate beta-lyase: metC (L63ED372_01267).
- Selenohomocysteine => L-Selenomethionine. Selenohomocysteine + 5-Methyltetrahydropteroyltri-L-glutamate <=> L-Selenomethionine + Tetrahydropteroyltri-L-glutamate (R09365, EC 2.1.1.13, 2.1.1.14). Catalysed by 5-methyltetrahydrofolate--homocysteine methyltransferase: metH_1 (L63ED372_02908), metH_2 (L63ED372_03050); 5-methyltetrahydropteroyltriglutamate--homocysteine methyltransferase: xecA1 (L63ED372_00751).
- L-Selenomethionine => Selenomethionyl-tRNA(Met). ATP + L-Selenomethionine + tRNA(Met) <=> AMP + Diphosphate + Selenomethionyl-tRNA(Met) (R04773, EC 6.1.1.10). Catalysed by methionyl-tRNA synthetase: metG (L63ED372_02254).
- Selenite => Hydrogen selenide. Hydrogen selenide + 3 NADP+ + 3 H2O <=> Selenite + 3 NADPH + 5 H+ (R03596, EC 1.8.1.9). Catalysed by thioredoxin reductase (NADPH): L63ED372_01725, trxB (L63ED372_02379).
- Methylselenic acid => Methaneselenol. 2 NADPH + 2 H+ + Methylselenic acid <=> 2 NADP+ + 2 H2O + Methaneselenol (R09372, EC 1.8.1.9). Catalysed by thioredoxin reductase (NADPH): L63ED372_01725, trxB.

The pathway described above: Selenocompound metabolism - Limnohabitans sp. 63ED37-2
KEGG pathway lih00450
Class: Metabolism > Metabolism of other amino acids
